# Lipid metabolism > lipid degradation > phospholipase activities > phospholipase A2 activities > phospholipase A2 (pPLA2-III)

Organism: Aegilops tauschii
Source: MapMan bin assignment (PLAZA 5.0)

Genes assigned to this bin (4):
AET5Gv20879400 AET4Gv20560400 AET5Gv20142700 AET5Gv20985800

Identifier: 5.7.2.2.4
Parent bin: Lipid metabolism > lipid degradation > phospholipase activities > phospholipase A2 activities
